Protein neddylation in Apaloderma vittatum

Class: Protein modification. Proteins placed by automatic annotation (unreviewed entries).

Other members. Genes: N311_13165 (A0A091P5T1)
